A KEGG organism pathway
Organism: Shewanella vesiculosa (Prokaryotes > Bacteria > other Gammaproteobacteria > Shewanella)
Projected from a reference pathway through KEGG orthologs, so not all of it need apply to this organism.
Only part of this genome's gene assignments is listed here.

Reaction sequence 1
(1) Acetyl-[acyl-carrier protein] + Malonyl-[acyl-carrier protein] => Acetoacetyl-[acp]. Acetyl-[acyl-carrier protein] + Malonyl-[acyl-carrier protein] <=> Acetoacetyl-[acp] + CO2 + Acyl-carrier protein (R04355, EC 2.3.1.179, 2.3.1.41). Catalysed by 3-oxoacyl-[acyl-carrier-protein] synthase I: fabB (KDH10_001475); 3-oxoacyl-[acyl-carrier-protein] synthase II: KDH10_002696.
(2) Acetoacetyl-[acp] <=> (3R)-3-Hydroxybutanoyl-[acyl-carrier protein]. (3R)-3-Hydroxybutanoyl-[acyl-carrier protein] + NADP+ <=> Acetoacetyl-[acp] + NADPH + H+ (R04533, EC 1.1.1.100). Catalysed by 3-oxoacyl-[acyl-carrier protein] reductase: fabG (KDH10_000534).
(3) (3R)-3-Hydroxybutanoyl-[acyl-carrier protein] <=> But-2-enoyl-[acyl-carrier protein]. (3R)-3-Hydroxybutanoyl-[acyl-carrier protein] <=> But-2-enoyl-[acyl-carrier protein] + H2O (R04428, EC 4.2.1.59). Catalysed by 3-hydroxyacyl-[acyl-carrier protein] dehydratase / trans-2-decenoyl-[acyl-carrier protein] isomerase: fabA (KDH10_000278); 3-hydroxyacyl-[acyl-carrier-protein] dehydratase: fabZ (KDH10_001637).
(4) But-2-enoyl-[acyl-carrier protein] <=> Butyryl-[acp]. Butyryl-[acp] + NAD+ <=> But-2-enoyl-[acyl-carrier protein] + NADH + H+ (R04429, EC 1.3.1.9). Catalysed by enoyl-[acyl-carrier protein] reductase / trans-2-enoyl-CoA reductase (NAD+): KDH10_000370.
(5) Butyryl-[acp] + Malonyl-[acyl-carrier protein] => 3-Oxohexanoyl-[acp]. Butyryl-[acp] + Malonyl-[acyl-carrier protein] <=> 3-Oxohexanoyl-[acp] + CO2 + Acyl-carrier protein (R04952, EC 2.3.1.179, 2.3.1.41). Catalysed by 3-oxoacyl-[acyl-carrier-protein] synthase I: fabB; 3-oxoacyl-[acyl-carrier-protein] synthase II: KDH10_002696.
(6) 3-Oxohexanoyl-[acp] <=> (3R)-3-Hydroxyhexanoyl-[acyl-carrier protein]. (3R)-3-Hydroxyhexanoyl-[acyl-carrier protein] + NADP+ <=> 3-Oxohexanoyl-[acp] + NADPH + H+ (R04953, EC 1.1.1.100). Catalysed by 3-oxoacyl-[acyl-carrier protein] reductase: fabG.
(7) (3R)-3-Hydroxyhexanoyl-[acyl-carrier protein] <=> trans-Hex-2-enoyl-[acp]. (3R)-3-Hydroxyhexanoyl-[acyl-carrier protein] <=> trans-Hex-2-enoyl-[acp] + H2O (R04954, EC 4.2.1.59). Catalysed by 3-hydroxyacyl-[acyl-carrier protein] dehydratase / trans-2-decenoyl-[acyl-carrier protein] isomerase: fabA; 3-hydroxyacyl-[acyl-carrier-protein] dehydratase: fabZ.
(8) trans-Hex-2-enoyl-[acp] <=> Hexanoyl-[acp]. Hexanoyl-[acp] + NAD+ <=> trans-Hex-2-enoyl-[acp] + NADH + H+ (R04955, EC 1.3.1.9). Catalysed by enoyl-[acyl-carrier protein] reductase / trans-2-enoyl-CoA reductase (NAD+): KDH10_000370.
(9) Hexanoyl-[acp] + Malonyl-[acyl-carrier protein] => 3-Oxooctanoyl-[acp]. Hexanoyl-[acp] + Malonyl-[acyl-carrier protein] <=> 3-Oxooctanoyl-[acp] + CO2 + Acyl-carrier protein (R04957, EC 2.3.1.179, 2.3.1.41). Catalysed by 3-oxoacyl-[acyl-carrier-protein] synthase I: fabB; 3-oxoacyl-[acyl-carrier-protein] synthase II: KDH10_002696.
(10) 3-Oxooctanoyl-[acp] <=> (3R)-3-Hydroxyoctanoyl-[acyl-carrier protein]. (3R)-3-Hydroxyoctanoyl-[acyl-carrier protein] + NADP+ <=> 3-Oxooctanoyl-[acp] + NADPH + H+ (R04536, EC 1.1.1.100). Catalysed by 3-oxoacyl-[acyl-carrier protein] reductase: fabG.
(11) (3R)-3-Hydroxyoctanoyl-[acyl-carrier protein] <=> trans-Oct-2-enoyl-[acp]. (3R)-3-Hydroxyoctanoyl-[acyl-carrier protein] <=> trans-Oct-2-enoyl-[acp] + H2O (R04537, EC 4.2.1.59). Catalysed by 3-hydroxyacyl-[acyl-carrier protein] dehydratase / trans-2-decenoyl-[acyl-carrier protein] isomerase: fabA; 3-hydroxyacyl-[acyl-carrier-protein] dehydratase: fabZ.
(12) trans-Oct-2-enoyl-[acp] <=> Octanoyl-[acp]. Octanoyl-[acp] + NAD+ <=> trans-Oct-2-enoyl-[acp] + NADH + H+ (R04958, EC 1.3.1.9). Catalysed by enoyl-[acyl-carrier protein] reductase / trans-2-enoyl-CoA reductase (NAD+): KDH10_000370.
(13) Octanoyl-[acp] + Malonyl-[acyl-carrier protein] => 3-Oxodecanoyl-[acp]. Octanoyl-[acp] + Malonyl-[acyl-carrier protein] <=> 3-Oxodecanoyl-[acp] + CO2 + Acyl-carrier protein (R04960, EC 2.3.1.179, 2.3.1.41). Catalysed by 3-oxoacyl-[acyl-carrier-protein] synthase I: fabB; 3-oxoacyl-[acyl-carrier-protein] synthase II: KDH10_002696.
(14) 3-Oxodecanoyl-[acp] <=> (3R)-3-Hydroxydecanoyl-[acyl-carrier protein]. (3R)-3-Hydroxydecanoyl-[acyl-carrier protein] + NADP+ <=> 3-Oxodecanoyl-[acp] + NADPH (R04534, EC 1.1.1.100). Catalysed by 3-oxoacyl-[acyl-carrier protein] reductase: fabG.
(15) (3R)-3-Hydroxydecanoyl-[acyl-carrier protein] <=> trans-Dec-2-enoyl-[acp]. (3R)-3-Hydroxydecanoyl-[acyl-carrier protein] <=> trans-Dec-2-enoyl-[acp] + H2O (R04535, EC 4.2.1.59). Catalysed by 3-hydroxyacyl-[acyl-carrier protein] dehydratase / trans-2-decenoyl-[acyl-carrier protein] isomerase: fabA; 3-hydroxyacyl-[acyl-carrier-protein] dehydratase: fabZ.
(16) trans-Dec-2-enoyl-[acp] <=> Decanoyl-[acp]. Decanoyl-[acp] + NAD+ <=> trans-Dec-2-enoyl-[acp] + NADH + H+ (R04961, EC 1.3.1.9). Catalysed by enoyl-[acyl-carrier protein] reductase / trans-2-enoyl-CoA reductase (NAD+): KDH10_000370.
(17) Decanoyl-[acp] + Malonyl-[acyl-carrier protein] => 3-Oxododecanoyl-[acp]. Decanoyl-[acp] + Malonyl-[acyl-carrier protein] <=> 3-Oxododecanoyl-[acp] + CO2 + Acyl-carrier protein (R04963, EC 2.3.1.179, 2.3.1.41). Catalysed by 3-oxoacyl-[acyl-carrier-protein] synthase I: fabB; 3-oxoacyl-[acyl-carrier-protein] synthase II: KDH10_002696.
(18) 3-Oxododecanoyl-[acp] <=> (3R)-3-Hydroxydodecanoyl-[acyl-carrier protein]. (3R)-3-Hydroxydodecanoyl-[acyl-carrier protein] + NADP+ <=> 3-Oxododecanoyl-[acp] + NADPH + H+ (R04964, EC 1.1.1.100). Catalysed by 3-oxoacyl-[acyl-carrier protein] reductase: fabG.
(19) (3R)-3-Hydroxydodecanoyl-[acyl-carrier protein] <=> trans-Dodec-2-enoyl-[acp]. (3R)-3-Hydroxydodecanoyl-[acyl-carrier protein] <=> trans-Dodec-2-enoyl-[acp] + H2O (R04965, EC 4.2.1.59). Catalysed by 3-hydroxyacyl-[acyl-carrier protein] dehydratase / trans-2-decenoyl-[acyl-carrier protein] isomerase: fabA; 3-hydroxyacyl-[acyl-carrier-protein] dehydratase: fabZ.
(20) trans-Dodec-2-enoyl-[acp] <=> Dodecanoyl-[acyl-carrier protein]. Dodecanoyl-[acyl-carrier protein] + NAD+ <=> trans-Dodec-2-enoyl-[acp] + NADH + H+ (R04724, EC 1.3.1.9). Catalysed by enoyl-[acyl-carrier protein] reductase / trans-2-enoyl-CoA reductase (NAD+): KDH10_000370.
(21) Dodecanoyl-[acyl-carrier protein] + Malonyl-[acyl-carrier protein] => 3-Oxotetradecanoyl-[acp]. Dodecanoyl-[acyl-carrier protein] + Malonyl-[acyl-carrier protein] <=> 3-Oxotetradecanoyl-[acp] + CO2 + Acyl-carrier protein (R04726, EC 2.3.1.179, 2.3.1.41). Catalysed by 3-oxoacyl-[acyl-carrier-protein] synthase I: fabB; 3-oxoacyl-[acyl-carrier-protein] synthase II: KDH10_002696.
(22) 3-Oxotetradecanoyl-[acp] <=> (3R)-3-Hydroxytetradecanoyl-[acyl-carrier protein]. (3R)-3-Hydroxytetradecanoyl-[acyl-carrier protein] + NADP+ <=> 3-Oxotetradecanoyl-[acp] + NADPH + H+ (R04566, EC 1.1.1.100). Catalysed by 3-oxoacyl-[acyl-carrier protein] reductase: fabG.
(23) (3R)-3-Hydroxytetradecanoyl-[acyl-carrier protein] <=> trans-Tetradec-2-enoyl-[acp]. (3R)-3-Hydroxytetradecanoyl-[acyl-carrier protein] <=> trans-Tetradec-2-enoyl-[acp] + H2O (R04568, EC 4.2.1.59). Catalysed by 3-hydroxyacyl-[acyl-carrier protein] dehydratase / trans-2-decenoyl-[acyl-carrier protein] isomerase: fabA; 3-hydroxyacyl-[acyl-carrier-protein] dehydratase: fabZ.
(24) trans-Tetradec-2-enoyl-[acp] <=> Tetradecanoyl-[acp]. Tetradecanoyl-[acp] + NAD+ <=> trans-Tetradec-2-enoyl-[acp] + NADH + H+ (R04966, EC 1.3.1.9). Catalysed by enoyl-[acyl-carrier protein] reductase / trans-2-enoyl-CoA reductase (NAD+): KDH10_000370.
(25) Tetradecanoyl-[acp] + Malonyl-[acyl-carrier protein] => 3-Oxohexadecanoyl-[acp]. Tetradecanoyl-[acp] + Malonyl-[acyl-carrier protein] <=> 3-Oxohexadecanoyl-[acp] + CO2 + Acyl-carrier protein (R04968, EC 2.3.1.179, 2.3.1.41). Catalysed by 3-oxoacyl-[acyl-carrier-protein] synthase I: fabB; 3-oxoacyl-[acyl-carrier-protein] synthase II: KDH10_002696.
(26) 3-Oxohexadecanoyl-[acp] <=> (3R)-3-Hydroxypalmitoyl-[acyl-carrier protein]. (3R)-3-Hydroxypalmitoyl-[acyl-carrier protein] + NADP+ <=> 3-Oxohexadecanoyl-[acp] + NADPH + H+ (R04543, EC 1.1.1.100). Catalysed by 3-oxoacyl-[acyl-carrier protein] reductase: fabG.
(27) (3R)-3-Hydroxypalmitoyl-[acyl-carrier protein] <=> trans-Hexadec-2-enoyl-[acp]. (3R)-3-Hydroxypalmitoyl-[acyl-carrier protein] <=> trans-Hexadec-2-enoyl-[acp] + H2O (R04544, EC 4.2.1.59). Catalysed by 3-hydroxyacyl-[acyl-carrier protein] dehydratase / trans-2-decenoyl-[acyl-carrier protein] isomerase: fabA; 3-hydroxyacyl-[acyl-carrier-protein] dehydratase: fabZ.
(28) trans-Hexadec-2-enoyl-[acp] <=> Hexadecanoyl-[acp]. Hexadecanoyl-[acp] + NAD+ <=> trans-Hexadec-2-enoyl-[acp] + NADH + H+ (R04969, EC 1.3.1.9). Catalysed by enoyl-[acyl-carrier protein] reductase / trans-2-enoyl-CoA reductase (NAD+): KDH10_000370.

Further reactions
* Malonyl-CoA => Malonyl-[acyl-carrier protein]. Malonyl-CoA + Acyl-carrier protein <=> CoA + Malonyl-[acyl-carrier protein] (R01626, EC 2.3.1.39). Catalysed by [acyl-carrier-protein] S-malonyltransferase: fabD (KDH10_000533).
* Hexadecanoic acid => Palmitoyl-CoA. ATP + Hexadecanoic acid + CoA <=> AMP + Palmitoyl-CoA + Diphosphate (R01280, EC 6.2.1.3). Catalysed by long-chain-fatty-acid---CoA ligase: KDH10_001023, fadD (KDH10_001223), KDH10_003150.
* Acyl-[acyl-carrier protein] + Malonyl-[acyl-carrier protein] => 3-Oxoacyl-[acyl-carrier protein]. Acyl-[acyl-carrier protein] + Malonyl-[acyl-carrier protein] <=> 3-Oxoacyl-[acyl-carrier protein] + CO2 + Acyl-carrier protein (R02768, EC 2.3.1.179, 2.3.1.41). Catalysed by 3-oxoacyl-[acyl-carrier-protein] synthase I: fabB; 3-oxoacyl-[acyl-carrier-protein] synthase II: KDH10_002696.
* 3-Oxoacyl-[acyl-carrier protein] <=> (3R)-3-Hydroxyacyl-[acyl-carrier protein]. (3R)-3-Hydroxyacyl-[acyl-carrier protein] + NADP+ <=> 3-Oxoacyl-[acyl-carrier protein] + NADPH + H+ (R02767, EC 1.1.1.100). Catalysed by 3-oxoacyl-[acyl-carrier protein] reductase: fabG.
* (3R)-3-Hydroxyacyl-[acyl-carrier protein] <=> trans-2,3-Dehydroacyl-[acyl-carrier protein]. (3R)-3-Hydroxyacyl-[acyl-carrier protein] <=> trans-2,3-Dehydroacyl-[acyl-carrier protein] + H2O (R10208, EC 4.2.1.59). Catalysed by 3-hydroxyacyl-[acyl-carrier protein] dehydratase / trans-2-decenoyl-[acyl-carrier protein] isomerase: fabA; 3-hydroxyacyl-[acyl-carrier-protein] dehydratase: fabZ.
* trans-2,3-Dehydroacyl-[acyl-carrier protein] <=> Acyl-[acyl-carrier protein]. Acyl-[acyl-carrier protein] + NAD+ <=> trans-2,3-Dehydroacyl-[acyl-carrier protein] + NADH + H+ (R01403, EC 1.3.1.9). Catalysed by enoyl-[acyl-carrier protein] reductase / trans-2-enoyl-CoA reductase (NAD+): KDH10_000370.
* Hexadecanoyl-[acp] + Malonyl-[acyl-carrier protein] => 3-Oxostearoyl-[acp]. Hexadecanoyl-[acp] + Malonyl-[acyl-carrier protein] <=> 3-Oxostearoyl-[acp] + Acyl-carrier protein + CO2 (R07762, EC 2.3.1.179, 2.3.1.41). Catalysed by 3-oxoacyl-[acyl-carrier-protein] synthase I: fabB; 3-oxoacyl-[acyl-carrier-protein] synthase II: KDH10_002696.
* 3-Oxostearoyl-[acp] <=> (3R)-3-Hydroxyoctadecanoyl-[acyl-carrier protein]. 3-Oxostearoyl-[acp] + NADPH + H+ <=> (3R)-3-Hydroxyoctadecanoyl-[acyl-carrier protein] + NADP+ (R07763, EC 1.1.1.100). Catalysed by 3-oxoacyl-[acyl-carrier protein] reductase: fabG.
* (3R)-3-Hydroxyoctadecanoyl-[acyl-carrier protein] <=> (2E)-Octadecenoyl-[acp]. (3R)-3-Hydroxyoctadecanoyl-[acyl-carrier protein] <=> (2E)-Octadecenoyl-[acp] + H2O (R07764, EC 2.3.1.-, 4.2.1.-). Catalysed by 3-hydroxyacyl-[acyl-carrier-protein] dehydratase: fabZ.
* trans-Dec-2-enoyl-[acp] <=> cis-Dec-3-enoyl-[acp] (R07639, EC 5.3.3.14). Catalysed by 3-hydroxyacyl-[acyl-carrier protein] dehydratase / trans-2-decenoyl-[acyl-carrier protein] isomerase: fabA.
* Long-chain fatty acid => Long-chain acyl-CoA. ATP + Long-chain fatty acid + CoA <=> AMP + Diphosphate + Long-chain acyl-CoA (R00390, EC 6.2.1.3). Catalysed by long-chain-fatty-acid---CoA ligase: KDH10_001023, fadD, KDH10_003150.

This pathway is Fatty acid biosynthesis - Shewanella vesiculosa.
KEGG pathway svm00061
Class: Metabolism > Lipid metabolism

Modules complete in this genome
* beta-Oxidation, acyl-CoA synthesis (M00086)
* Fatty acid biosynthesis, elongation (M00083)
